EMBL GEMs Acidihalobacter ferrooxidans V8, a genome-scale metabolic model of Acidihalobacter ferrooxidans V8: subsystems with one or two reactions
The model file names no subsystems; reactions are grouped by the subsystem or pathway that their identifiers have in BiGG, VMH, KEGG or MetaCyc, so a group may be only a fragment of its pathway.

Urea cycle and metabolism of amino groups
1. 4-Aminobutyraldehyde:NAD+ oxidoreductase, EC 1.2.1.3
   4-Aminobutanal + H2O + NADP+ -> 4-Aminobutanoate + 2 H+ + NADPH  (cytosol)
   Genes: WP_076836901.1

Aminosugars metabolism
1. Phosphoacetylglucosamine mutase, EC 5.4.2.3
   N-Acetyl-D-glucosamine 6-phosphate <-> N-Acetyl-D-glucosamine 1-phosphate  (cytosol)

Fatty Acid Degradation
1. Acyl-CoA dehydrogenase (hexanoyl-CoA), EC 1.3.1.44
   H+ + Trans-Hex-2-enoyl-CoA + NADH -> Hexanoyl-CoA (n-C6:0CoA) + NAD+  (cytosol)
   Genes: WP_076838288.1
2. Fatty acid  CoA ligase  tetradecanoate
   ATP + CoA + Tetradecanoate (n-C14:0) -> AMP + Diphosphate + Tetradecanoyl-CoA (n-C14:0CoA)  (cytosol)
   Genes: WP_083699753.1

Vitamins & Cofactor Biosynthesis
1. [acyl-carrier-protein] phosphodiesterase, EC 3.1.4.14
   Acyl carrier protein + H2O -> Apoprotein + H+ + Pantetheine 4'-phosphate  (cytosol)
   Genes: WP_076836611.1

Propanoate metabolism
1. Acetyl-CoA synthase (propionate), EC 6.2.1.17
   ATP + CoA + Propionate (n-C3:0) -> AMP + Propanoyl-CoA + Diphosphate  (cytosol)
   Genes: WP_076837096.1

Nucleotide Metabolism
1. Adenylate kinase (Inorganic triphosphate), EC 2.7.4.3
   AMP + Inorganic triphosphate <-> ADP + Diphosphate  (cytosol)
   Genes: WP_076837743.1
2. CTP synthase  NH3, EC 6.3.4.2
   ATP + Ammonium + UTP -> ADP + CTP + 2 H+ + Phosphate  (cytosol)
   Genes: WP_076838008.1

Nucleotides
1. Adenylate kinase (d form)
   DAMP + DATP <-> 2 DADP  (cytosol)
   Genes: WP_076837743.1
2. Sulfate adenylyltransferase, EC 2.7.7.4
   ATP + H+ + Sulfate -> Adenosine 5'-phosphosulfate + Diphosphate  (cytosol)
   Genes: WP_076838562.1

Coenzymes and prosthetic groups
1. 4 amino 5 hydroxymethyl 2 methylpyrimidine synthetase
   5-amino-1-(5-phospho-D-ribosyl)imidazole + H2O -> 4-Amino-5-hydroxymethyl-2-methylpyrimidine + Glycolaldehyde + 0.5 O2 + Phosphate  (cytosol)
   Genes: WP_076835164.1

Purine metabolism (De novo)
1. Phosphoribosylaminoimidazole carboxylase  ATP dependent
   5-amino-1-(5-phospho-D-ribosyl)imidazole + ATP + CO2 + H2O -> 5-amino-1-(5-phospho-D-ribosyl)imidazole-4-carboxylate + ADP + 2 H+ + Phosphate  (cytosol)
   Genes: WP_076837895.1 and WP_076837896.1

Amino Acid Metabolism
1. L-alanine dehydrogenase, EC 1.4.1.1
   L-Alanine + H2O + NAD+ -> H+ + NADH + Ammonium + Pyruvate  (cytosol)
   Genes: WP_076835869.1
2. Ornithine transacetylase, EC 2.3.1.35
   N2-Acetyl-L-ornithine + L-Glutamate <-> N-Acetyl-L-glutamate + Ornithine  (cytosol)
   Genes: WP_076835586.1 or WP_076836430.1

Stickland Reaction
1. D-alanine transaminase, EC 2.6.1.21
   2-Oxoglutarate + D-Alanine <-> D-Glutamate + Pyruvate  (cytosol)
   Genes: WP_076837736.1

Glycerolipid metabolism
1. Alcohol dehydrogenase  glycerol  NADP, EC 1.1.1.72
   D-Glyceraldehyde + H+ + NADPH -> Glycerol + NADP+  (cytosol)
   Genes: WP_076837104.1 or WP_076837883.1
2. D-Glyceraldehyde dehydrogenase, EC 1.2.1.3
   D-Glyceraldehyde + H2O + NAD+ -> (R)-Glycerate + 2 H+ + NADH  (cytosol)
   Genes: WP_076836901.1

Redox Metabolism
1. Aldehyde dehydrogenase  formaldehyde  NAD, EC 1.2.1.46
   Formaldehyde + H2O + NAD+ -> Formate + 2 H+ + NADH  (cytosol)
   Genes: WP_076835326.1

Purine metabolism
1. Allantoin transport in via proton symport
   Allantoin [extracellular space] + H+ [extracellular space] <-> Allantoin [cytosol] + H+ [cytosol]
   Genes: WP_076837406.1
2. Deoxyguanosine kinase, EC 2.7.1.113, 2.7.1.145, 2.7.1.74
   ATP + Deoxyguanosine -> ADP + DGMP + H+  (cytosol)
   Genes: WP_076835608.1

Ubiquinone Biosynthesis
1. S-adenosylmethione:2-demthylmenaquinone methyltransferase (menaquinone 8)
   2-Demethylmenaquinone 8 + S-Adenosyl-L-methionine + H+ -> S-Adenosyl-L-homocysteine + Menaquinol 8  (cytosol)
   Genes: WP_076837303.1

beta-Alanine metabolism
1. B alanine pyruvate aminotransferase, EC 2.6.1.18
   Beta-Alanine + Pyruvate <-> L-Alanine + Malonate semialdehyde  (cytosol)

Glycine, serine and threonine metabolism
1. Betaine-aldehyde dehydrogenase, EC 1.2.1.8
   Betaine aldehyde + H2O + NAD+ -> Glycine betaine + 2 H+ + NADH  (cytosol)
   Genes: WP_076835503.1
2. SER AL, EC 4.3.1.19
   L-Serine -> H+ + Pyruvate + Ammonia  (cytosol)
   Genes: WP_076837211.1

Alternate Carbon and Nitrogen source, Amines and Polyamines Metabolism
1. Betaine-aldehyde dehydrogenase, EC 1.2.1.8
   Betaine aldehyde + H2O + NADP+ -> Glycine betaine + 2 H+ + NADPH  (cytosol)
   Genes: WP_076835503.1

Aromatic Compound degradation
1. Benzoylsuccinyl-CoA thiolase
   CoA + 4 H+ + O-Succinylbenzoyl-CoA <-> Succinyl-CoA + Benzoyl-CoA  (cytosol)
2. Succinyl:benzoate CoA transferase
   4 H+ + Succinyl-CoA + Benzoate <-> Succinate + Benzoyl-CoA  (cytosol)

Other Amino Acid Metabolism
1. Choline dehydrogenase, EC 1.1.1.1
   Choline + NAD+ -> Betaine aldehyde + H+ + NADH  (cytosol)
   Genes: WP_076835153.1 or WP_076838102.1
2. G glutamyltransferase, EC 2.3.2.2
   L-Alanine + Reduced glutathione -> Cys-Gly + 5 L Glutamyl L alanine  (cytosol)

Other function
1. Choline dehydrogenase  FAD dependent, EC 1.1.99.1
   Choline + FAD -> Betaine aldehyde + FADH2  (cytosol)
   Genes: WP_076838102.1

Putative Transporters
1. Cyanate transport via proton symport
   Cyanate [extracellular space] + H+ [extracellular space] -> Cyanate [cytosol] + H+ [cytosol]
2. 4-aminobutyrate/glutamate antiport
   4-Aminobutanoate [cytosol] + L-Glutamate [extracellular space] <-> L-Glutamate [cytosol] + 4-Aminobutanoate [extracellular space]
   Genes: WP_076837221.1

Pyrimidine metabolism
1. DCTP deaminase, EC 3.5.4.13
   CTP + H+ + H2O -> Ammonium + UTP  (cytosol)
   Genes: WP_076837610.1

Folate biosynthesis
1. Dihydroneopterin aldolase
   Dihydroneopterin -> Glycolaldehyde + 2 Amino 4 hydroxy 6 hydroxymethyl 7 8 dihydropteridine  (cytosol)
2. Dihydropteroate synthase
   4-Aminobenzoate + 2 Amino 4 hydroxy 6 hydroxymethyl 7 8 dihydropteridine -> Dihydropteroate + H2O  (cytosol)
   Genes: WP_083700245.1

Riboflavin metabolism
1. GTP cyclohydrolase II
   GTP + 3 H2O -> Formate + 2 H+ + Diphosphate + 2 5 Diamino 6 hydroxy 4 5 phosphoribosylamino pyrimidine  (cytosol)
   Genes: WP_076835479.1
2. Diaminohydroxyphosphoribosylaminopyrimidine deaminase
   H+ + H2O + 2 5 Diamino 6 hydroxy 4 5 phosphoribosylamino pyrimidine -> 5-Amino-6-(5'-phosphoribosylamino)uracil + Ammonium  (cytosol)
   Genes: WP_076838261.1

Fatty Acid Metabolism
1. Fatty acid oxidation (octadecanoate)
   ATP + 9 CoA + 8 FAD + 8 H2O + 8 NAD+ + Octadecanoate (n-C18:0) -> 9 Acetyl-CoA + AMP + 8 FADH2 + 8 H+ + 8 NADH + Diphosphate  (cytosol)
2. PLCD
   H2O + Phosphatidyl 1D myo inositol -> 1,2-Diacyl-sn-glycerol (dihexadecanoyl, n-C16:0) + H+ + 1D-myo-Inositol 1-phosphate  (cytosol)

Fatty acid synthesis
1. Fatty acid biosynthesis (n-C14:1)
   Dodecanoyl-ACP (n-C12:0ACP) + 2 H+ + Malonyl-[acyl-carrier protein] + NADPH -> Acyl carrier protein + CO2 + H2O + NADP+ + Cis-tetradec-7-enoyl-[acyl-carrier protein] (n-C14:1)  (cytosol)

Fructose and mannose metabolism
1. D Fructose 1 phosphate D glyceraldehyde 3 phosphate lyase, EC 4.1.2.13
   D-Fructose 1-phosphate <-> Dihydroxyacetone phosphate + D-Glyceraldehyde  (cytosol)
   Genes: WP_076836045.1
2. Mannose 1 phosphate guanylyltransferase, EC 2.7.7.13
   GTP + H+ + D-Mannose 1-phosphate -> GDP-D-mannose + Diphosphate  (cytosol)
   Genes: WP_076835223.1

Methane metabolism
1. Formate dehydrogenase, EC 1.2.1.2
   Formate + NAD+ -> CO2 + NADH  (cytosol)
   Genes: WP_076836744.1 and WP_076836745.1 and WP_076836746.1 and WP_076836747.1

Phosphate and sulfur
1. FmnRD dependent monooxygenase  methanesulfonate
   Methanesulfonate + O2 + Flavin mononucleotide reduced -> Formaldehyde + FMN + H+ + H2O + Sulfite  (cytosol)

Energy Metabolism
1. Quinon:iron(III) oxidoreductase
   2 Fe3+ [extracellular space] + Ubiquinol [cytosol] -> 2 Fe2+ [extracellular space] + 2 H+ [extracellular space] + Ubiquinone [cytosol]
2. NADH dehydrogenase
   3 H+ [cytosol] + NADH [cytosol] + Ubiquinone [cytosol] -> NAD+ [cytosol] + 2 H+ [extracellular space] + Ubiquinol [cytosol]
   Genes: WP_076837484.1 or WP_076837756.1

Carbohydrates and related molecules
1. FORAMD, EC 3.5.1.49
   H2O + Formamide -> Formate + Ammonium  (cytosol)
   Genes: WP_076836915.1
2. Methyl cis aconitase
   2-Methylcitrate <-> Methylisocitrate  (cytosol)
   Genes: WP_076837278.1

Central Metabolism
1. Glycerol-3-phosphate dehydrogenase (FAD), EC 1.1.99.5
   FAD + Glycerol 3-phosphate -> Dihydroxyacetone phosphate + FADH2  (cytosol)
   Genes: WP_076837633.1
2. Ribulose-bisphosphate carboxylase, EC 4.1.1.39
   CO2 + H2O + D-Ribulose 1,5-bisphosphate -> 2 3-Phospho-D-glycerate + 2 H+  (cytosol)
   Genes: WP_076835733.1 or (WP_076837148.1 and WP_076837149.1)

Membrane Metabolism
1. GGLUCT2
   5 L Glutamyl L alanine -> L-Alanine + 5-Oxoproline  (cytosol)

Galactose metabolism
1. Beta-glucuronidase (tryptophanyl)
   H2O + Tryptophanyl-beta-D-glucuronide -> D-Glucuronate + H+ + L-Tryptophan  (cytosol)
2. Glucuronosyltransferase (tryptophanyl)
   L-Tryptophan + UDP-D-glucuronate <-> UDP + Tryptophanyl-beta-D-glucuronide  (cytosol)

Glyoxylate and dicarboxylate metabolism
1. Glycolate oxidase, EC 1.1.3.15
   Glycolate + O2 -> Glyoxylate + Hydrogen peroxide  (cytosol)
   Genes: WP_076835312.1 or (WP_076835350.1 and WP_076835351.1 and WP_083699750.1)
2. Glyoxylate oxidase
   Glyoxylate + H2O + NAD+ -> 2 H+ + NADH + Oxalate  (cytosol)
   Genes: WP_076836901.1

Butanoate metabolism
1. HCO3 equilibration reaction, EC 4.2.1.1
   CO2 + H2O <-> H+ + Bicarbonate  (cytosol)
   Genes: none (spontaneous)

Tyrosine metabolism
1. 2-hydroxyhepta-2,4-diene-1,7-dioate isomerase
   2-Hydroxyhepta-2-4-dienedioate <-> 2-Oxohept-3-ene-1,7-dioate  (cytosol)
   Genes: WP_076837857.1

Starch and sucrose metabolism
1. Alpha glucosidase, EC 3.2.1.20
   H2O + Maltose -> 2 D-Glucose  (cytosol)
   Genes: WP_076836859.1

1 2 Propanediol Catabolism
1. Methylmalonate-semialdehyde dehydrogenase (propanol), EC 1.2.1.87
   CoA + NAD+ + Propanal <-> H+ + NADH + Propanoyl-CoA  (cytosol)
   Genes: WP_076835862.1

Inositol Metabolism
1. Methylmalonate-semialdehyde dehydrogenase (malonic semialdehyde), EC 1.2.1.27
   CoA + Malonate semialdehyde + NAD+ -> Acetyl-CoA + CO2 + NADH  (cytosol)
   Genes: WP_076835862.1

Sugar Metabolism
1. MOTS
   Maltoheptaose -> Maltooligosyltrehalose  (cytosol)
2. MOTH
   H2O + Maltooligosyltrehalose -> Maltopentaose + Trehalose  (cytosol)

Other
1. Ammomnium proton dissociation
   H+ + Ammonia <-> Ammonium  (cytosol)
   Genes: none (spontaneous)

Biomass and maintenance functions
1. Nucleoside-triphosphatase (ATP), EC 3.6.4.9
   ATP + H2O -> ADP + H+ + Phosphate  (cytosol)
   Genes: WP_076835712.1 or WP_076836516.1 or WP_076837494.1
2. ATP maintenance requirement, EC 3.6.1.15, 3.6.1.3, 3.6.1.5
   ATP + H2O -> ADP + H+ + Phosphate  (cytosol)
   Genes: none (spontaneous)

Glutathione metabolism
1. 5-Oxoproline amidohydrolase (ATP-hydrolysing) (ir), EC 3.5.2.9
   ATP + 2 H2O + 5-Oxoproline -> ADP + L-Glutamate + H+ + Phosphate  (cytosol)
   Genes: WP_076837402.1 or WP_076838407.1

Gluconeogenesis
1. Pyruvate dehydrogenase (lipoamide), EC 1.2.4.1
   H+ + Pyruvate + Lipoamide -> CO2 + S-Acetyldihydrolipoamide  (cytosol)
   Genes: WP_076836055.1 or WP_076837429.1
2. Pyruvate dehydrogenase (dihydrolipoamide) reversible, EC 2.3.1.12
   CoA + S-Acetyldihydrolipoamide <-> Acetyl-CoA + Dihydrolipoamide  (cytosol)
   Genes: WP_076836054.1 or WP_076837428.1

Respiration
1. Polyphosphate kinase
   ATP + Diphosphate -> ADP + Inorganic triphosphate  (cytosol)
   Genes: WP_076835122.1 or WP_076836031.1
2. Polyphosphate kinase
   ATP + Phosphate -> ADP + Diphosphate  (cytosol)
   Genes: WP_076836031.1

Calvin cycle/Pentose phosphate pathway
1. Phosphoribulokinase, EC 2.7.1.19
   ATP + D-Ribulose 5-phosphate -> ADP + H+ + D-Ribulose 1,5-bisphosphate  (cytosol)

Vitamin B6 metabolism
1. Pyridoxine oxidase, EC 1.4.3.5
   O2 + Pyridoxine -> Hydrogen peroxide + Pyridoxal  (cytosol)
   Genes: WP_076835166.1 or WP_076837190.1

Pyridoxine Metabolism
1. Pyridoxal oxidase, EC 1.4.3.5
   2 Hydrogen peroxide + Pyridoxamine -> 2 H2O + Ammonium + 0.5 O2 + Pyridoxal  (cytosol)
   Genes: WP_076835166.1

Carbon fixation
1. Ribulose-bisphosphate carboxylase, EC 4.1.1.39
   O2 + D-Ribulose 1,5-bisphosphate -> 2-Phosphoglycolate + 3-Phospho-D-glycerate + 2 H+  (cytosol)
   Genes: WP_076837148.1 and WP_076837149.1

Glycogen and sucrose metabolism
1. Sucrose phosphate synthase, EC 2.4.1.14
   D-Fructose 6-phosphate + UDPglucose -> H+ + Sucrose 6-phosphate + UDP  (cytosol)
   Genes: WP_076837457.1

Alanine, aspartate and glutamate metabolism
1. Serine-pyruvate aminotransferase, EC 2.6.1.51
   Pyruvate + L-Serine <-> L-Alanine + Hydroxypyruvate  (cytosol)

Oxidoreduction of electron transfer metabolites
1. Succinyl-coA reductase (NADPH), EC 1.2.1.76
   H+ + NADPH + Succinyl-CoA <-> CoA + NADP+ + Succinic semialdehyde  (cytosol)
   Genes: WP_076836427.1

Photosynthesis
1. Succinate dehydrogenase (periplasm)
   Succinate [cytosol] + Plastoquinone [periplasm] -> Fumarate [cytosol] + Plastoquinol [periplasm]

Cofactor and Prosthetic Group Metabolism
1. Hydrogen peroxide reductase (thioredoxin), EC 1.11.1.16
   Hydrogen peroxide + Reduced thioredoxin -> 2 H2O + Oxidized thioredoxin  (cytosol)
   Genes: (WP_076835960.1 and WP_076836498.1) or (WP_076836498.1 and WP_076837663.1) or (WP_076836498.1 and WP_076837867.1)

Tryptophan metabolism
1. Tryptophan transaminase, EC 2.6.1.27
   2-Oxoglutarate + L-Tryptophan <-> L-Glutamate + Indolepyruvate  (cytosol)
   Genes: WP_076835144.1 or WP_076835841.1 or WP_076836840.1

UREA CYCLE
1. Urease, EC 3.5.1.5
   2 H+ + H2O + Urea -> CO2 + 2 Ammonium  (cytosol)
   Genes: (WP_076835116.1 and WP_076835118.1 and WP_076835119.1) or (WP_076835087.1 and WP_076835116.1 and WP_076835118.1 and WP_076835119.1 and WP_076835121.1 and WP_076837990.1 and WP_076838192.1)

Transport, ABC system
1. Urea transport via ABC system (periplasm)
   ATP [cytosol] + H2O [cytosol] + Urea [periplasm] -> ADP [cytosol] + H+ [cytosol] + Phosphate [cytosol] + Urea [cytosol]
   Genes: WP_076836935.1 and WP_076837991.1 and WP_076837993.1 and WP_076838665.1 and WP_083700390.1